Organism: Oryza sativa Kitaake
Source: MapMan bin assignment (PLAZA 5.0)

Genes assigned to this bin (4):
OsKitaake02g270000, OsKitaake04g219700, OsKitaake06g055700, OsKitaake08g037000

MapMan bin: Solute transport > carrier-mediated transport > MFS superfamily > organic phosphate/glycerol-3-phosphate permease (G3P)
Identifier: 24.2.2.8
Parent bin: Solute transport > carrier-mediated transport > MFS superfamily
